Protein lipoylation via endogenous pathway in Oxalicibacterium solurbis

Class: Protein modification. Proteins placed by automatic annotation (unreviewed entries).

Sub-pathway: protein N(6)-(lipoyl)lysine from octanoyl-[acyl-carrier-protein]
Step 1 of 2: lipoyl(octanoyl) transferase (EC 2.3.1.181). Genes: lipB (GCM10011430_10270, A0A8J3F8S2)
  octanoyl-[ACP] + L-lysyl-[protein] = N(6)-octanoyl-L-lysyl-[protein] + holo-[ACP] + H(+) [RHEA:17665]
Step 2 of 2: lipoyl synthase (EC 2.8.1.8). Genes: lipA (GCM10011430_10280, A0A8J3F5A6)
  [[Fe-S] cluster scaffold protein carrying a second [4Fe-4S](2+) cluster] + N(6)-octanoyl-L-lysyl-[protein] + 2 oxidized [2Fe-2S]-[ferredoxin] + 2 S-adenosyl-L-methionine + 4 H(+) = [[Fe-S] cluster scaffold protein] + N(6)-[(R)-dihydrolipoyl]-L-lysyl-[protein] + 4 Fe(3+) + 2 hydrogen sulfide + 2 5'-deoxyadenosine + 2 L-methionine + 2 reduced [2Fe-2S]-[ferredoxin] [RHEA:16585]
